L-arginine biosynthesis in Methanobrevibacter arboriphilus JCM 13429 = DSM 1125

Class: Amino-acid biosynthesis. Proteins placed by automatic annotation (unreviewed entries).

Sub-pathway: L-ornithine and N-acetyl-L-glutamate from L-glutamate and N(2)-acetyl-L-ornithine (cyclic)
Step 1 of 1: glutamate N-acetyltransferase (EC 2.3.1.35). Genes: argJ (MBBAR_7c00250, A0A1V6N2R9)
  N(2)-acetyl-L-ornithine + L-glutamate = N-acetyl-L-glutamate + L-ornithine [RHEA:15349]

Sub-pathway: N(2)-acetyl-L-ornithine from L-glutamate
Step 2 of 4: acetylglutamate kinase (EC 2.7.2.8). Genes: argB (MBBAR_7c00270, A0A1V6N2F9)
  N-acetyl-L-glutamate + ATP = N-acetyl-L-glutamyl 5-phosphate + ADP [RHEA:14629]
Step 3 of 4: N-acetyl-gamma-glutamyl-phosphate reductase (EC 1.2.1.38). Genes: argC (MBBAR_14c00250, A0A1V6N1I8)
  N-acetyl-L-glutamate 5-semialdehyde + phosphate + NADP(+) = N-acetyl-L-glutamyl 5-phosphate + NADPH + H(+) [RHEA:21588]
Step 4 of 4: acetylornithine transaminase (EC 2.6.1.11). Genes: argD (MBBAR_3c01260, A0A1V6N443)
  N(2)-acetyl-L-ornithine + 2-oxoglutarate = N-acetyl-L-glutamate 5-semialdehyde + L-glutamate [RHEA:18049]

Sub-pathway: carbamoyl phosphate from bicarbonate
Step 1 of 1: carbamoyl-phosphate synthase (glutamine-hydrolyzing) (EC 6.3.5.5). Genes: carA (MBBAR_13c00040, A0A1V6N1H7)
  hydrogencarbonate + L-glutamine + 2 ATP + H2O = carbamoyl phosphate + L-glutamate + 2 ADP + phosphate + 2 H(+) [RHEA:18633]
  L-glutamine + H2O = L-glutamate + NH4(+) [RHEA:15889]
Step 1 of 1: carbamoyl-phosphate synthase (glutamine-hydrolyzing) (EC 6.3.5.5); carbamoyl-phosphate synthase (ammonia) (EC 6.3.4.16). Genes: carB (MBBAR_13c00050, A0A1V6N1Y0)
  hydrogencarbonate + L-glutamine + 2 ATP + H2O = carbamoyl phosphate + L-glutamate + 2 ADP + phosphate + 2 H(+) [RHEA:18633]
  hydrogencarbonate + NH4(+) + 2 ATP = carbamoyl phosphate + 2 ADP + phosphate + 2 H(+) [RHEA:18029]

Sub-pathway: L-arginine from L-ornithine and carbamoyl phosphate
Step 2 of 3: argininosuccinate synthase (EC 6.3.4.5). Genes: argG (MBBAR_3c01880, A0A1V6N4C6)
  L-citrulline + L-aspartate + ATP = 2-(N(omega)-L-arginino)succinate + AMP + diphosphate + H(+) [RHEA:10932]
Step 3 of 3: argininosuccinate lyase (EC 4.3.2.1). Genes: argH (MBBAR_7c00580, A0A1V6N309)
  2-(N(omega)-L-arginino)succinate = fumarate + L-arginine [RHEA:24020]
